Organism: Helianthus annuus

Inferred computationally, by protein orthology, from the curated rice pathway; names of forms and residue numbers follow that pathway's proteins.

Steps (the source gives no order; links and order are inferred where one step's product is used by another):

(1) Synthesis of SAM
Inputs: L-Met + H2O + ATP
Outputs: PPi + AdoMet + Pi
Takes place in: cytosol
Catalyst: LOC110941174, methionine adenosyltransferase activity (EC 2.5.1.6)
Where:
  L-Met = L-methionine zwitterion
  AdoMet = S-adenosyl-L-methionine zwitterion
Leads to: step 2

(2) Synthesis of nicotianamine
Inputs: AdoMet
Outputs: 5'-methylthioadenosine + nicotianamine
Takes place in: cytosol
Catalyst: Homologues of NAS2, nicotianamine synthase activity (EC 2.5.1.43)
Where:
  5'-methylthioadenosine = 5'-S-methyl-5'-thioadenosine
  nicotianamine = (S,S,S)-nicotianamine
  Homologues of NAS2 = any of LOC110890233, LOC110913169, HanXRQr2_Chr03g0101601, LOC110877899, LOC110932790, LOC110885610

Members (7): HanXRQr2_Chr03g0101601, LOC110877899, LOC110885610, LOC110890233, LOC110913169, LOC110932790, LOC110941174

Pathway: Mugineic acid biosynthesis
Plant Reactome R-HAN-9025754

Part of: Response to iron deficiency